Fdxacb1
Organism: Mus musculus (translated from human by orthology)
Identifier: Q3UY23
Protein name: Ferredoxin-fold anticodon-binding domain-containing protein 1 homolog

Regulation collected from pathway and interaction resources:
Binding partners, no direction known: Traf2 [HuRI, IntAct; PMID 25416956, 32296183]